# O-Antigen nucleotide sugar biosynthesis - Gallionella capsiferriformans
KEGG pathway gca00541
Organism: Gallionella capsiferriformans (Prokaryotes > Bacteria > Betaproteobacteria > Gallionella)
Derived from the reference map by orthology, which does not show that the pathway is active here.
Class: Metabolism > Glycan biosynthesis and metabolism

[ADP-LDmanHep biosynthesis, sedoheptulose-7P => ADP-LDmanHep (module M00064, complete in this genome)]
1. Sedoheptulose 7-phosphate <=> D-glycero-beta-D-manno-Heptose 7-phosphate (R05645, EC 5.3.1.28). Catalysed by D-sedoheptulose 7-phosphate isomerase: Galf_2894.
2. D-glycero-beta-D-manno-Heptose 7-phosphate => D-glycero-beta-D-manno-Heptose 1,7-bisphosphate. ATP + D-glycero-beta-D-manno-Heptose 7-phosphate <=> ADP + D-glycero-beta-D-manno-Heptose 1,7-bisphosphate (R05646, EC 2.7.1.167). Catalysed by D-glycero-beta-D-manno-heptose-7-phosphate kinase: Galf_1151.
3. D-glycero-beta-D-manno-Heptose 1,7-bisphosphate => D-glycero-beta-D-manno-Heptose 1-phosphate. D-glycero-beta-D-manno-Heptose 1,7-bisphosphate + H2O <=> D-glycero-beta-D-manno-Heptose 1-phosphate + Orthophosphate (R05647, EC 3.1.3.82). Catalysed by D-glycero-D-manno-heptose 1,7-bisphosphate phosphatase: Galf_2099.
4. D-glycero-beta-D-manno-Heptose 1-phosphate => ADP-D-glycero-beta-D-manno-heptose. ATP + D-glycero-beta-D-manno-Heptose 1-phosphate <=> Diphosphate + ADP-D-glycero-beta-D-manno-heptose (R05644, EC 2.7.7.70). Catalysed by D-glycero-beta-D-manno-heptose 1-phosphate adenylyltransferase: Galf_2896.
5. ADP-D-glycero-beta-D-manno-heptose <=> ADP-L-glycero-beta-D-manno-heptose (R05176, EC 5.1.3.20). Catalysed by ADP-L-glycero-D-manno-heptose 6-epimerase: Galf_1152.

[CDP-Tyv biosynthesis, Glc-1P => CDP-Par => CDP-Tyv (module M01029, complete in this genome)]
1. D-Glucose 1-phosphate <=> CDP-glucose. CTP + D-Glucose 1-phosphate <=> Diphosphate + CDP-glucose (R00956, EC 2.7.7.33). Catalysed by glucose-1-phosphate cytidylyltransferase: Galf_2850.
2. CDP-glucose => CDP-4-dehydro-6-deoxy-D-glucose. CDP-glucose <=> CDP-4-dehydro-6-deoxy-D-glucose + H2O (R02426, EC 4.2.1.45). Catalysed by CDP-glucose 4,6-dehydratase: Galf_2849.
3. CDP-4-dehydro-6-deoxy-D-glucose => CDP-4-dehydro-3,6-dideoxy-D-glucose. CDP-4-dehydro-3,6-dideoxy-D-glucose + NAD+ + H2O <=> CDP-4-dehydro-6-deoxy-D-glucose + NADH + H+ (R03391, EC 1.17.1.1). Catalysed by CDP-4-dehydro-6-deoxyglucose reductase, E3: Galf_2690; CDP-4-dehydro-6-deoxyglucose reductase, E1: Galf_2848. Alternatively: CDP-4-dehydro-3,6-dideoxy-D-glucose + NADP+ + H2O <=> CDP-4-dehydro-6-deoxy-D-glucose + NADPH + H+ (R03392, EC 1.17.1.1). Catalysed by CDP-4-dehydro-6-deoxyglucose reductase, E3: Galf_2690; CDP-4-dehydro-6-deoxyglucose reductase, E1: Galf_2848.
4. CDP-4-dehydro-3,6-dideoxy-D-glucose => CDP-3,6-dideoxy-D-glucose. CDP-3,6-dideoxy-D-glucose + NADP+ <=> CDP-4-dehydro-3,6-dideoxy-D-glucose + NADPH + H+ (R04265, EC 1.1.1.342). Catalysed by CDP-paratose synthetase: Galf_2845.
5. CDP-3,6-dideoxy-D-glucose <=> CDP-3,6-dideoxy-D-mannose (R04266, EC 5.1.3.10). Catalysed by CDP-paratose 2-epimerase: Galf_2844.

[CMP-KDO biosynthesis, ribulose-5P => CMP-KDO (module M00063, complete in this genome)]
1. D-Ribulose 5-phosphate <=> D-Arabinose 5-phosphate. D-Arabinose 5-phosphate <=> D-Ribulose 5-phosphate (R01530, EC 5.3.1.13). Catalysed by arabinose-5-phosphate isomerase: Galf_0275.
2. D-Arabinose 5-phosphate => 3-Deoxy-D-manno-octulosonate 8-phosphate. 3-Deoxy-D-manno-octulosonate 8-phosphate + Orthophosphate <=> Phosphoenolpyruvate + D-Arabinose 5-phosphate + H2O (R03254, EC 2.5.1.55). Catalysed by 2-dehydro-3-deoxyphosphooctonate aldolase (KDO 8-P synthase): Galf_2206.
3. 3-Deoxy-D-manno-octulosonate 8-phosphate => 3-Deoxy-D-manno-octulosonate. 3-Deoxy-D-manno-octulosonate 8-phosphate + H2O <=> 3-Deoxy-D-manno-octulosonate + Orthophosphate (R03350, EC 3.1.3.45). Catalysed by 3-deoxy-D-manno-octulosonate 8-phosphate phosphatase (KDO 8-P phosphatase): Galf_0276.
4. 3-Deoxy-D-manno-octulosonate => CMP-3-deoxy-D-manno-octulosonate. CTP + 3-Deoxy-D-manno-octulosonate <=> Diphosphate + CMP-3-deoxy-D-manno-octulosonate (R03351, EC 2.7.7.38). Catalysed by 3-deoxy-manno-octulosonate cytidylyltransferase (CMP-KDO synthetase): Galf_0658.

[dTDP-L-Rha biosynthesis, Glc-1P => dTDP-L-Rha (module M00793, complete in this genome)]
1. D-Glucose 1-phosphate => dTDP-glucose. dTTP + D-Glucose 1-phosphate <=> Diphosphate + dTDP-glucose (R02328, EC 2.7.7.24). Catalysed by glucose-1-phosphate thymidylyltransferase: Galf_2827.
2. dTDP-glucose => dTDP-4-oxo-6-deoxy-D-glucose. dTDP-glucose <=> dTDP-4-oxo-6-deoxy-D-glucose + H2O (R06513, EC 4.2.1.46). Catalysed by dTDP-glucose 4,6-dehydratase: Galf_2830.
3. dTDP-4-oxo-6-deoxy-D-glucose <=> dTDP-4-dehydro-beta-L-rhamnose (R06514, EC 5.1.3.13). Catalysed by dTDP-4-dehydrorhamnose 3,5-epimerase: Galf_2826.
4. dTDP-4-dehydro-beta-L-rhamnose => dTDP-L-rhamnose. dTDP-L-rhamnose + NADP+ <=> dTDP-4-dehydro-beta-L-rhamnose + NADPH + H+ (R02777, EC 1.1.1.133). Catalysed by dTDP-4-dehydrorhamnose reductase: Galf_1096, Galf_2829, Galf_2834.

[GDP-L-Fuc biosynthesis, GDP-Man => GDP-L-Fuc (module M01016, complete in this genome)]
1. GDP-mannose => GDP-4-dehydro-6-deoxy-D-mannose. GDP-mannose <=> GDP-4-dehydro-6-deoxy-D-mannose + H2O (R00888, EC 4.2.1.47). Catalysed by GDPmannose 4,6-dehydratase: Galf_1273, Galf_1279.
2. GDP-4-dehydro-6-deoxy-D-mannose => GDP-L-fucose. GDP-L-fucose + NADP+ <=> GDP-4-dehydro-6-deoxy-D-mannose + NADPH + H+ (R05692, EC 1.1.1.271). Catalysed by GDP-L-fucose synthase: Galf_1275.

[Und-P-alpha-L-Ara4N biosynthesis, UDP-Glc => UDP-L-Ara4FN => Und-P-alpha-L-Ara4N (module M00761, partly present)]
1. UDP-glucose => UDP-glucuronate. UDP-glucose + H2O + 2 NAD+ <=> UDP-glucuronate + 2 NADH + 2 H+ (R00286, EC 1.1.1.22). Catalysed by UDPglucose 6-dehydrogenase: Galf_1166.
2. UDP-glucuronate => UDP-L-Ara4O. Reaction R07658. No gene is listed for this step.
3. UDP-L-Ara4O => UDP-L-Ara4N. Reaction R07659. No gene is listed for this step.
4. UDP-L-Ara4N => UDP-L-Ara4FN. Reaction R07660. No gene is listed for this step.
5. UDP-L-Ara4FN => Undecaprenyl phosphate alpha-L-Ara4FN. UDP-L-Ara4FN + di-trans,poly-cis-Undecaprenyl phosphate <=> Undecaprenyl phosphate alpha-L-Ara4FN + UDP (R07661, EC 2.4.2.53). Catalysed by undecaprenyl-phosphate 4-deoxy-4-formamido-L-arabinose transferase: Galf_0670.
6. Undecaprenyl phosphate alpha-L-Ara4FN => Undecaprenyl phosphate alpha-L-Ara4N. Undecaprenyl phosphate alpha-L-Ara4FN + H2O <=> Undecaprenyl phosphate alpha-L-Ara4N + Formate (R07662, EC 3.5.1.-). Catalysed by undecaprenyl phosphate-alpha-L-ara4FN deformylase: Galf_0673.

[UDP-L-FucNAc biosynthesis, UDP-GlcNAc => UDP-L-FucNAc (module M00923, partly present)]
1. UDP-N-acetyl-alpha-D-glucosamine => UDP-2-acetamido-2,6-dideoxy-beta-L-arabino-hexos-4-ulose. UDP-N-acetyl-alpha-D-glucosamine <=> UDP-2-acetamido-2,6-dideoxy-beta-L-arabino-hexos-4-ulose + H2O (R09697, EC 4.2.1.115). Catalysed by UDP-N-acetylglucosamine 4,6-dehydratase: Galf_2833.
2. UDP-2-acetamido-2,6-dideoxy-beta-L-arabino-hexos-4-ulose => UDP-2-acetamido-2,6-dideoxy-beta-L-lyxo-4-hexulose. Reaction R12553. No gene is listed for this step.
3. UDP-2-acetamido-2,6-dideoxy-beta-L-lyxo-4-hexulose => UDP-2-acetamido-2,6-dideoxy-beta-L-talose. Reaction R12552. No gene is listed for this step.
4. UDP-2-acetamido-2,6-dideoxy-beta-L-talose <=> UDP-N-acetyl-beta-L-fucosamine (R10676, EC 5.1.3.28). Catalysed by UDP-N-acetyl-L-fucosamine synthase: Galf_2832.

[GDP-DDmanHep biosynthesis, sedoheptulose-7P => GDP-DDmanHep (module M01028, partly present)]
1. Sedoheptulose 7-phosphate <=> D-glycero-alpha-D-manno-Heptose 7-phosphate (R09769, EC 5.3.1.28). Catalysed by D-sedoheptulose 7-phosphate isomerase: Galf_2894.
2. D-glycero-alpha-D-manno-Heptose 7-phosphate => D-glycero-alpha-D-manno-Heptose 1,7-bisphosphate. Reaction R09770. No gene is listed for this step.
3. D-glycero-alpha-D-manno-Heptose 1,7-bisphosphate => D-glycero-alpha-D-manno-Heptose 1-phosphate. D-glycero-alpha-D-manno-Heptose 1,7-bisphosphate + H2O <=> D-glycero-alpha-D-manno-Heptose 1-phosphate + Orthophosphate (R09771, EC 3.1.3.83). Catalysed by D-glycero-D-manno-heptose 1,7-bisphosphate phosphatase: Galf_2099.
4. D-glycero-alpha-D-manno-Heptose 1-phosphate => GDP-D-glycero-alpha-D-manno-heptose. Reaction R09772. No gene is listed for this step.

[UDP-QuiNAc biosynthesis, UDP-GlcNAc => UDP-QuiNAc (module M01009, partly present)]
1. UDP-N-acetyl-alpha-D-glucosamine => UDP-2-acetamido-4-dehydro-2,6-dideoxyglucose. Reaction R10266. No gene is listed for this step.
2. UDP-2-acetamido-4-dehydro-2,6-dideoxyglucose => UDP-2-acetamido-2,6-dideoxy-alpha-D-glucose. UDP-2-acetamido-4-dehydro-2,6-dideoxyglucose + NADPH + H+ <=> UDP-2-acetamido-2,6-dideoxy-alpha-D-glucose + NADP+ (R12556, EC 1.1.1.426). Catalysed by UDP-N-acetyl-alpha-D-quinovosamine dehydrogenase: Galf_2831. Alternatively: UDP-2-acetamido-4-dehydro-2,6-dideoxyglucose + NADH + H+ <=> UDP-2-acetamido-2,6-dideoxy-alpha-D-glucose + NAD+ (R12760, EC 1.1.1.426). Catalysed by UDP-N-acetyl-alpha-D-quinovosamine dehydrogenase: Galf_2831.

[Further reactions]
D-Mannose 1-phosphate <=> GDP-mannose. GTP + D-Mannose 1-phosphate <=> Diphosphate + GDP-mannose (R00885, EC 2.7.7.13). Catalysed by mannose-1-phosphate guanylyltransferase: Galf_1165; mannose-1-phosphate guanylyltransferase / mannose-6-phosphate isomerase: Galf_1270.
D-Glucose 1-phosphate <=> UDP-glucose. UTP + D-Glucose 1-phosphate <=> Diphosphate + UDP-glucose (R00289, EC 2.7.7.9). Catalysed by UTP--glucose-1-phosphate uridylyltransferase: Galf_1200; UTP---glucose-1-phosphate uridylyltransferase: Galf_1165.
N-Acetyl-alpha-D-glucosamine 1-phosphate => UDP-N-acetyl-alpha-D-glucosamine. UTP + N-Acetyl-alpha-D-glucosamine 1-phosphate <=> Diphosphate + UDP-N-acetyl-alpha-D-glucosamine (R00416, EC 2.7.7.23). Catalysed by bifunctional UDP-N-acetylglucosamine pyrophosphorylase / glucosamine-1-phosphate N-acetyltransferase: Galf_2931.

[Modules complete in this genome]
CMP-KDO biosynthesis, ribulose-5P => CMP-KDO (M00063)
ADP-LDmanHep biosynthesis, sedoheptulose-7P => ADP-LDmanHep (M00064)
dTDP-L-Rha biosynthesis, Glc-1P => dTDP-L-Rha (M00793)
GDP-L-Fuc biosynthesis, GDP-Man => GDP-L-Fuc (M01016)
CDP-Tyv biosynthesis, Glc-1P => CDP-Par => CDP-Tyv (M01029)
